A KEGG organism pathway
Organism: Colobus angolensis palliatus (Angola colobus) (Eukaryotes > Animals > Mammals > Primates)
Derived from the reference map by orthology, which does not show that the pathway is active here.

Interactions and regulation (reference wiring, genes placed by orthology)
Key: -> activation, -| inhibition, => induced expression, =| repressed expression, --- binding, -+- dissociation, ..> indirect effect, -/- lost interaction, ... state change.
KL -| INSR; IRS1/IRS2/IRS4
INSR -> IRS1/IRS2/IRS4
IRS1/IRS2/IRS4 -> PIK3CD group (PIK3CD, PIK3CB, PIK3CA, PIK3R2, PIK3R3, PIK3R1)
PIK3CD group -> Phosphatidylinositol-3,4,5-trisphosphate
Phosphatidylinositol-3,4,5-trisphosphate -> AKT1/AKT2/AKT3
AKT1/AKT2/AKT3 -> ADCY1 group (ADCY1, ADCY2, ADCY3, ADCY4, ADCY5, ADCY6, ADCY7, ADCY8, ADCY9)
AKT1/AKT2/AKT3 -> MTOR/RPTOR/AKT1S1 (phosphorylation)
AKT1/AKT2/AKT3 -| the complex of TSC2 + TSC1
AKT1/AKT2/AKT3 -| FOXO1/FOXO3 (phosphorylation)
ADCY1 group -> 3',5'-Cyclic AMP
3',5'-Cyclic AMP -> PRKACG/PRKACA/PRKACB
PRKACG/PRKACA/PRKACB -| FOXO1/FOXO3 (phosphorylation)
PRKACG/PRKACA/PRKACB => EHMT2/EHMT1
FOXO1/FOXO3 => SOD2; CAT; ATG5
the complex of TSC2 + TSC1 -| RHEB
RHEB -> MTOR/RPTOR/AKT1S1
MTOR/RPTOR/AKT1S1 -> RPS6KB2/RPS6KB1 (phosphorylation)
MTOR/RPTOR/AKT1S1 -| the complex of ULK1 + RB1CC1 + ATG13 + ATG101; EIF4EBP1 (phosphorylation)
EIF4EBP1 -| EIF4E/EIF4E1B/EIF4E2
IGF1 -> IGF1R
IGF1R -> HRAS group (HRAS, KRAS, NRAS, 105504520 [NRAS])
HRAS group -> PIK3CD group
KL -| IGF1R
Sirolimus -> MTOR/RPTOR/AKT1S1
ADIPOQ -> ADIPOR2/ADIPOR1
ADIPOR2/ADIPOR1 -> APPL1
APPL1 -> Calcium cation
Calcium cation -> CAMKK2
CAMKK2 -> PRKAA2 group (PRKAA2, PRKAA1, PRKAB1, PRKAB2, PRKAG3, PRKAG1, PRKAG2); CAMK4 (phosphorylation)
PRKAA2 group -> the complex of TSC2 + TSC1 (phosphorylation)
PRKAA2 group -> NAD+
PRKAA2 group -| MTOR/RPTOR/AKT1S1
PRKAA2 group -> FOXO1/FOXO3
NAD+ -> SIRT1
SIRT1 -> PPARGC1A; FOXO1/FOXO3
SIRT1 -| BAX; TP53; NFKB1/RELA; PPARG
CAMK4 => PPARGC1A (indirect effect)
Metformin -> PRKAA2 group (indirect effect)
Metformin -| MTOR/RPTOR/AKT1S1 (indirect effect)
AMP -> STK11 (indirect effect)
STK11 -> PRKAA2 group (phosphorylation)
TP53 => SESN3/SESN1/SESN2
SESN3/SESN1/SESN2 -> PRKAA2 group
Resveratrol -> SIRT1 (indirect effect)

Genes
PIK3CD (105507333): phosphatidylinositol 4,5-bisphosphate 3-kinase catalytic subunit delta isoform [K00922; EC 2.7.1.153]
PIK3CB (105523405): phosphatidylinositol 4,5-bisphosphate 3-kinase catalytic subunit beta isoform [K00922; EC 2.7.1.153]
PIK3CA (105523708): phosphatidylinositol 4,5-bisphosphate 3-kinase catalytic subunit alpha isoform [K00922; EC 2.7.1.153]
BAX (105514789): apoptosis regulator BAX isoform X1 [K02159]
NFKB1 (105512675): nuclear factor NF-kappa-B p105 subunit [K02580]
PIK3R2 (105500411): phosphatidylinositol 3-kinase regulatory subunit beta [K02649]
PIK3R3 (105515019): phosphatidylinositol 3-kinase regulatory subunit gamma isoform X1 [K02649]
PIK3R1 (105524169): phosphatidylinositol 3-kinase regulatory subunit alpha isoform X1 [K02649]
HRAS (105503192): GTPase HRas isoform X1 [K02833]
EIF4E (105505234): eukaryotic translation initiation factor 4E isoform X1 [K03259]
EIF4E1B (105515115): eukaryotic translation initiation factor 4E type 1B [K03259]
EIF4E2 (105518849): eukaryotic translation initiation factor 4E type 2 isoform X1 [K03259]
CAT (105507754): catalase [K03781; EC 1.11.1.6]
PRKACG (105516624): cAMP-dependent protein kinase catalytic subunit gamma [K04345; EC 2.7.11.11]
PRKACA (105519745): cAMP-dependent protein kinase catalytic subunit alpha isoform X1 [K04345; EC 2.7.11.11]
PRKACB (105521806): cAMP-dependent protein kinase catalytic subunit beta isoform X1 [K04345; EC 2.7.11.11]
ATF4 (105527761): cyclic AMP-dependent transcription factor ATF-4 isoform X1 [K04374]
ATF2 (105513158): cyclic AMP-dependent transcription factor ATF-2 isoform X1 [K04450]
TP53 (105523626): cellular tumor antigen p53 isoform X1 [K04451]
AKT1 (105518411): RAC-alpha serine/threonine-protein kinase isoform X1 [K04456; EC 2.7.11.1]
AKT2 (105519178): RAC-beta serine/threonine-protein kinase [K04456; EC 2.7.11.1]
AKT3 (105521497): RAC-gamma serine/threonine-protein kinase isoform X1 [K04456; EC 2.7.11.1]
INSR (105512899): insulin receptor isoform X1 [K04527; EC 2.7.10.1]
SOD2 (105506738): superoxide dismutase [Mn], mitochondrial [K04564; EC 1.15.1.1]
RPS6KB2 (105512091): ribosomal protein S6 kinase beta-2 [K04688; EC 2.7.11.1]
RPS6KB1 (105520079): ribosomal protein S6 kinase beta-1 isoform X1 [K04688; EC 2.7.11.1]
RELA (105512156): transcription factor p65 [K04735]
IGF1R (105523056): insulin-like growth factor 1 receptor [K05087; EC 2.7.10.1]
IGF1 (105506748): insulin-like growth factor I isoform X1 [K05459]
CAMK4 (105523476): calcium/calmodulin-dependent protein kinase type IV [K05869; EC 2.7.11.17]
CREB1 (105517357): cyclic AMP-responsive element-binding protein 1 isoform X1 [K05870]
IRS2 (105505962): insulin receptor substrate 2 [K07187]
PRKAA2 (105511429): 5'-AMP-activated protein kinase catalytic subunit alpha-2 [K07198; EC 2.7.11.31]
PRKAA1 (105513523): 5'-AMP-activated protein kinase catalytic subunit alpha-1 isoform X1 [K07198; EC 2.7.11.31]
PRKAB1 (105502311): 5'-AMP-activated protein kinase, regulatory beta subunit [K07199]
PRKAB2 (105518315): 5'-AMP-activated protein kinase, regulatory beta subunit [K07199]
PRKAG3 (105504715): 5'-AMP-activated protein kinase, regulatory gamma subunit [K07200]
PRKAG1 (105507639): 5'-AMP-activated protein kinase, regulatory gamma subunit [K07200]
PRKAG2 (105511348): 5'-AMP-activated protein kinase, regulatory gamma subunit [K07200]
FOXO1 (105512518): forkhead box protein O1 [K07201]
PPARGC1A (105507234): alpha peroxisome proliferator-activated receptor gamma coactivator 1-alpha [K07202]
MTOR (105507357): serine/threonine-protein kinase mTOR [K07203; EC 2.7.11.1]
RPTOR (105505404): regulatory-associated protein of mTOR [K07204]
EIF4EBP1 (105525209): eukaryotic translation initiation factor 4E-binding protein 1 [K07205]
TSC1 (105503993): hamartin isoform X1 [K07206]
TSC2 (105526466): tuberin [K07207]
RHEB (105511346): GTP-binding protein Rheb [K07208]
ADIPOQ (105525812): adiponectin [K07296]
ADIPOR2 (105503906): adiponectin receptor [K07297]
ADIPOR1 (105504352): adiponectin receptor [K07297]
STK11 (105527615): serine/threonine-protein kinase STK11 isoform X1 [K07298; EC 2.7.11.1]
CAMKK2 (105516340): calcium/calmodulin-dependent protein kinase kinase 2 isoform X1 [K07359; EC 2.7.11.17]
KRAS (105515217): GTPase KRas isoform X1 [K07827]
105504520: GTPase NRas [K07828]
NRAS (105505387): GTPase NRas [K07828]
ADCY1 (105515072): adenylate cyclase type 1 [K08041; EC 4.6.1.1]
ADCY2 (105510962): adenylate cyclase type 2 [K08042; EC 4.6.1.1]
ADCY3 (105518129): adenylate cyclase type 3 [K08043; EC 4.6.1.1]
ADCY4 (105503715): adenylate cyclase type 4 [K08044; EC 4.6.1.1]
ADCY5 (105517990): adenylate cyclase type 5 isoform X1 [K08045; EC 4.6.1.1]
ADCY6 (105507648): adenylate cyclase type 6 isoform X1 [K08046; EC 4.6.1.1]
ADCY7 (105514953): adenylate cyclase type 7 isoform X1 [K08047; EC 4.6.1.1]
ADCY8 (105509064): adenylate cyclase type 8 isoform X1 [K08048; EC 4.6.1.1]
ADCY9 (105525627): adenylate cyclase type 9 [K08049; EC 4.6.1.1]
ATG13 (105527116): autophagy-related protein 13 [K08331]
ATG5 (105519492): autophagy protein 5 isoform X1 [K08339]
PPARG (105519098): peroxisome proliferator-activated receptor gamma [K08530]
APPL1 (105515469): DCC-interacting protein 13-alpha [K08733]
CREB5 (105509398): cyclic AMP-responsive element-binding protein 5 isoform X1 [K09047]
CREB3L4 (105501991): cyclic AMP-responsive element-binding protein 3-like protein 4 isoform X1 [K09048]
CREB3L2 (105511389): cyclic AMP-responsive element-binding protein 3-like protein 2 [K09048]
CREB3L3 (105512935): cyclic AMP-responsive element-binding protein 3-like protein 3 [K09048]
CREB3 (105517772): cyclic AMP-responsive element-binding protein 3 [K09048]
CREB3L1 (105527110): cyclic AMP-responsive element-binding protein 3-like protein 1 [K09048]
ATF6B (105513814): cyclic AMP-dependent transcription factor ATF-6 beta [K09049]
FOXO3 (105519466): forkhead box protein O3 isoform X1 [K09408]
SESN3 (105500907): sestrin 1/3 [K10141]
SESN1 (105519462): sestrin 1/3 [K10141]
SIRT1 (105501058): NAD-dependent protein deacetylase sirtuin-1 isoform X1 [K11411; EC 2.3.1.286]
EHMT2 (105513763): histone-lysine N-methyltransferase EHMT2 isoform X1 [K11420; EC 2.1.1.355]
EHMT1 (105522658): histone-lysine N-methyltransferase EHMT1 [K11420; EC 2.1.1.355]
KL (105515151): klotho [K14756; EC 3.2.1.31]
IRS1 (105518803): insulin receptor substrate 1 [K16172]
AKT1S1 (105514750): proline-rich AKT1 substrate 1 isoform X1 [K16184]
IRS4 (105518616): insulin receptor substrate 4 [K17446]
RB1CC1 (105508699): RB1-inducible coiled-coil protein 1 isoform X1 [K17589]
ATG101 (105503619): autophagy-related protein 101 [K19730]
SESN2 (105521326): sestrin 2 [K20394]
ULK1 (105525659): serine/threonine-protein kinase ULK1 [K21357; EC 2.7.11.1]

This pathway is Longevity regulating pathway - Colobus angolensis palliatus (Angola colobus).
KEGG pathway cang04211
Class: Organismal Systems > Aging

Regulation of longevity depends on genetic and environmental factors. Caloric restriction (CR), that is limiting food intake, is recognized in mammals as the best characterized and most reproducible strategy for extending lifespan. Four pathways have been implicated in mediating the CR effect. These are the insulin like growth factor (IGF-1)/insulin signaling pathway, the sirtuin pathway, the adenosine monophosphate (AMP) activated protein kinase (AMPK) pathway and the target of rapamycin (TOR) pathway. The collective response of these pathways to CR is believed to promote cellular fitness and ultimately longevity via activation of autophagy, stress defense mechanisms, and survival pathways while attenuating proinflammatory mediators and cellular growth. Furthermore, there is evidence supporting that life span extension can be achieved with pharmacologic agents that mimic the effects of caloric restriction, such as rapamycin, via mTOR signaling blockade, resveratrol, by activating SIRT1 activity, and metformin, which seems to be a robust stimulator of AMPK activity. As an aging suppressor, Klotho is an important molecule in aging processes and its overexpression results in longevity.
